Inwardly rectifying K+ channels

Organism: Rattus norvegicus
Source: Reactome R-RNO-1296065; GO: potassium ion transmembrane transport (GO:0071805)

Inferred computationally, by protein orthology, from the curated human pathway; names of forms and residue numbers follow that pathway's proteins.

Part of: Potassium Channels
Child pathways:
- G protein gated Potassium channels
- Potassium transport channels
- ATP sensitive Potassium channels
- Classical Kir channels

References, PMID: 20086079, 18691387, 18087715

Participating genes (sub-pathways included) (32): Abcc8, Abcc9, Gabbr1, Gabbr2, Gnb1, Gnb2, Gnb3, Gnb4, Gnb5, Gng10-ps1, Gng11, Gng12, Gng3, Gng4, Gng5, Gng7, Gng8, Gngt1, Kcnj1, Kcnj10, Kcnj11, Kcnj12, Kcnj14, Kcnj15, Kcnj16, Kcnj2, Kcnj3, Kcnj4, Kcnj5, Kcnj6, Kcnj8, Kcnj9